Glycerophospholipid metabolism in Cohnella luojiensis

Class: Membrane lipid metabolism. Proteins placed by automatic annotation (unreviewed entries).

Member: glycerol-3-phosphate dehydrogenase [NAD(P)(+)] (EC 1.1.1.94); glycerol-3-phosphate dehydrogenase (NAD(+)) (EC 1.1.1.8). Genes: gpsA (E2980_04255, A0A4Y8M4A5)
  sn-glycerol 3-phosphate + NAD(+) = dihydroxyacetone phosphate + NADH + H(+) [RHEA:11092]
  sn-glycerol 3-phosphate + NADP(+) = dihydroxyacetone phosphate + NADPH + H(+) [RHEA:11096]
Member: heptaprenylglyceryl phosphate synthase (EC 2.5.1.n9). Genes: pcrB (E2980_06760, A0A4Y8M2N6)
  sn-glycerol 1-phosphate + all-trans-heptaprenyl diphosphate = 3-heptaprenyl-sn-glycero-1-phosphate + diphosphate [RHEA:33495]
